L-homocysteine biosynthesis in Pseudarthrobacter equi

Class: Amino-acid biosynthesis. Proteins placed by automatic annotation (unreviewed entries).

Sub-pathway: L-homocysteine from S-adenosyl-L-homocysteine
Step 1 of 1: adenosylhomocysteinase (EC 3.13.2.1). Genes: ahcY (SAMN04489743_1586, A0A1H1XBQ1)
  S-adenosyl-L-homocysteine + H2O = L-homocysteine + adenosine [RHEA:21708]
